L-tryptophan biosynthesis in Thermogemmatispora tikiterensis

Class: Amino-acid biosynthesis. Proteins placed by automatic annotation (unreviewed entries).

Sub-pathway: L-tryptophan from chorismate
Step 1 of 5: anthranilate synthase (EC 4.1.3.27). Genes: trpE (A4R35_21660, A0A328VR28)
  chorismate + L-glutamine = anthranilate + pyruvate + L-glutamate + H(+) [RHEA:21732]
Step 2 of 5: anthranilate phosphoribosyltransferase (EC 2.4.2.18). Genes: trpD (A4R35_21650, A0A328VMW7)
  N-(5-phospho-beta-D-ribosyl)anthranilate + diphosphate = 5-phospho-alpha-D-ribose 1-diphosphate + anthranilate [RHEA:11768]
Step 3 of 5: phosphoribosylanthranilate isomerase (EC 5.3.1.24). Genes: trpF (A4R35_07785, A0A328VH53)
  N-(5-phospho-beta-D-ribosyl)anthranilate = 1-(2-carboxyphenylamino)-1-deoxy-D-ribulose 5-phosphate [RHEA:21540]
Step 4 of 5: indole-3-glycerol-phosphate synthase (EC 4.1.1.48); phosphoribosylanthranilate isomerase (EC 5.3.1.24). Genes: trpF (A4R35_21645, A0A328VQX4)
  1-(2-carboxyphenylamino)-1-deoxy-D-ribulose 5-phosphate + H(+) = (1S,2R)-1-C-(indol-3-yl)glycerol 3-phosphate + CO2 + H2O [RHEA:23476]
  N-(5-phospho-beta-D-ribosyl)anthranilate = 1-(2-carboxyphenylamino)-1-deoxy-D-ribulose 5-phosphate [RHEA:21540]
Step 5 of 5: tryptophan synthase (EC 4.2.1.20). Genes: trpA (A4R35_21635, A0A328VJT0), trpB (A4R35_21640, A0A328VLT7)
  (1S,2R)-1-C-(indol-3-yl)glycerol 3-phosphate + L-serine = D-glyceraldehyde 3-phosphate + L-tryptophan + H2O [RHEA:10532]
